Cell wall organisation > hemicellulose > heteromannan > modification and degradation > mannan O-acetyltransferase (MOAT)
Tarenaya hassleriana, MapMan bin assignment (PLAZA 5.0)

Identifier: 21.2.3.2.1
Parent bin: Cell wall organisation > hemicellulose > heteromannan > modification and degradation

Genes assigned to this bin (4):
- THA.LOC104806432
- THA.LOC104817048
- THA.LOC104825870
- THA.LOC104814954
